Pathway: Limonene and pinene degradation - Pseudomonas yamanorum
KEGG pathway pym00903
Organism: Pseudomonas yamanorum (Prokaryotes > Bacteria > other Gammaproteobacteria > Pseudomonas)
The steps and any description are KEGG's general ones. This genome's genes are matched to them by orthology.
Class: Metabolism > Metabolism of terpenoids and polyketides

Reactions:
- (3S,6R)-6-Isopropenyl-3-methyl-2-oxo-oxepanone => (5R)-6-Hydroxy-5-isopropenyl-2-methylhexanoate. (3S,6R)-6-Isopropenyl-3-methyl-2-oxo-oxepanone + H2O <=> (5R)-6-Hydroxy-5-isopropenyl-2-methylhexanoate (R06391, EC 3.1.1.83). Catalysed by epsilon-lactone hydrolase: AK972_1926, AK972_2583.
- (4R,7R)-4-Isopropenyl-7-methyl-2-oxo-oxepanone => (3R)-6-Hydroxy-3-isopropenyl-heptanoate. (4R,7R)-4-Isopropenyl-7-methyl-2-oxo-oxepanone + H2O <=> (3R)-6-Hydroxy-3-isopropenyl-heptanoate (R06390, EC 3.1.1.83). Catalysed by epsilon-lactone hydrolase: AK972_1926, AK972_2583.
- Perillyl aldehyde => Perillic acid. Perillyl aldehyde + H2O + NAD+ <=> Perillic acid + NADH + H+ (R06366, EC 1.2.1.3). Catalysed by aldehyde dehydrogenase (NAD+): AK972_1743, AK972_1748.
- (3S,6S)-6-Isopropenyl-3-methyl-2-oxo-oxepanone => (5S)-6-Hydroxy-5-isopropenyl-2-methylhexanoate. (3S,6S)-6-Isopropenyl-3-methyl-2-oxo-oxepanone + H2O <=> (5S)-6-Hydroxy-5-isopropenyl-2-methylhexanoate (R06393, EC 3.1.1.83). Catalysed by epsilon-lactone hydrolase: AK972_1926, AK972_2583.
- (4S,7R)-4-Isopropenyl-7-methyl-2-oxo-oxepanone => (3S)-6-Hydroxy-3-isopropenyl-heptanoate. (4S,7R)-4-Isopropenyl-7-methyl-2-oxo-oxepanone + H2O <=> (3S)-6-Hydroxy-3-isopropenyl-heptanoate (R06392, EC 3.1.1.83). Catalysed by epsilon-lactone hydrolase: AK972_1926, AK972_2583.

Compounds on the reference map, across all species:
(S)-Limonene; (-)-trans-Carveol; (-)-Carvone; (-)-Perillyl alcohol; Perillyl aldehyde; (R)-Limonene; Limonene-1,2-epoxide; Limonene-1,2-diol; (+)-(S)-Carvone; (4R,6R)-cis-Carveol; (1R,2R,4R)-Dihydrocarveol; (1R,2S,4R)-Neo-dihydrocarveol; (1R,4R)-Dihydrocarvone; (1S,2S,4R)-Iso-dihydrocarveol; (1S,2R,4R)-Neoiso-dihydrocarveol; (1S,4R)-Iso-dihydrocarvone; (4R,7R)-4-Isopropenyl-7-methyl-2-oxo-oxepanone; (3S,6R)-6-Isopropenyl-3-methyl-2-oxo-oxepanone; (3R)-6-Hydroxy-3-isopropenyl-heptanoate; (3R)-3-Isopropenyl-6-oxoheptanoate; (5R)-6-Hydroxy-5-isopropenyl-2-methylhexanoate; (3R)-3-Isopropenyl-6-oxoheptanoyl-CoA; (4S,6S)-cis-Carveol; (+)-trans-Carveol; (1R,2S,4S)-Neoiso-dihydrocarveol; (1R,2R,4S)-Iso-dihydrocarveol; (1R,4S)-Iso-dihydrocarvone; (1S,2S,4S)-Dihydrocarveol; (4S,7R)-4-Isopropenyl-7-methyl-2-oxo-oxepanone; (1S,4S)-Dihydrocarvone; (1S,2R,4S)-Neo-dihydrocarveol; (3S)-6-Hydroxy-3-isopropenyl-heptanoate; (3S,6S)-6-Isopropenyl-3-methyl-2-oxo-oxepanone; (3S)-3-Isopropenyl-6-oxoheptanoate; (5S)-6-Hydroxy-5-isopropenyl-2-methylhexanoate; (3S)-3-Isopropenyl-6-oxoheptanoyl-CoA; Perillic acid; Perillyl-CoA; 2-Hydroxy-4-isopropenylcyclohexane-1-carboxyl-CoA; 4-Isopropenyl-2-oxy-cyclohexanecarboxyl-CoA; 3-Isopropenylpimelyl-CoA; (1S,4R)-1-Hydroxy-2-oxolimonene; (4R)-7-Hydroxy-4-isopropenyl-7-methyl-2-oxo-oxepanone; (4S)-Limonene-1,2-epoxide; (1R,2R,4S)-Limonene-1,2-diol; (1R,4S)-1-Hydroxy-2-oxolimonene; (4S)-7-Hydroxy-4-isopropenyl-7-methyl-2-oxo-oxepanone
